FoF1-type ATP synthase in Candidatus Puniceispirillum marinum IMCC1322

Genome GCF_000024465.1 (Alphaproteobacteria); 8 of 12 orthologous groups present.

- AtpA, FoF1-type ATP synthase, alpha subunit (COG0056; EC 7.1.2.2): SAR116_RS09470 (WP_013046712.1, 511 aa)
  ATP + H2O + 4 H(+)(in) = ADP + phosphate + 5 H(+)(out)
- AtpD, FoF1-type ATP synthase, beta subunit (COG0055; EC 7.1.2.2): SAR116_RS09480 (WP_013046714.1, 474 aa)
  ATP + H2O + 4 H(+)(in) = ADP + phosphate + 5 H(+)(out)
- AtpG, FoF1-type ATP synthase, gamma subunit (COG0224; EC 7.1.2.2): SAR116_RS09475 (WP_013046713.1, 291 aa)
  ATP + H2O + 4 H(+)(in) = ADP + phosphate + 5 H(+)(out)
- AtpH, FoF1-type ATP synthase, delta subunit (COG0712; EC 7.1.2.2): SAR116_RS09465 (WP_013046711.1, 217 aa)
  ATP + H2O + 4 H(+)(in) = ADP + phosphate + 5 H(+)(out)
- AtpC, FoF1-type ATP synthase, epsilon subunit (COG0355; EC 7.1.2.2): SAR116_RS09485 (WP_013046715.1, 117 aa)
  ATP + H2O + 4 H(+)(in) = ADP + phosphate + 5 H(+)(out)
- AtpB, FoF1-type ATP synthase, membrane subunit a (COG0356; EC 7.1.2.2): SAR116_RS05620 (WP_041860793.1, 247 aa)
  ATP + H2O + 4 H(+)(in) = ADP + phosphate + 5 H(+)(out)
- AtpF, FoF1-type ATP synthase, membrane subunit b or b' (COG0711; EC 7.1.2.2): SAR116_RS05630 (WP_013045975.1, 201 aa), SAR116_RS05635 (WP_013045976.1, 162 aa)
  ATP + H2O + 4 H(+)(in) = ADP + phosphate + 5 H(+)(out)
- AtpZ, FoF1-type ATP synthase AtpZ/Atp1/AtpQ subunit, putative Ca2+/Mg2+ transporter (COG5336; EC 7.1.2.2): SAR116_RS05615 (WP_013045972.1, 124 aa)
  ATP + H2O + 4 H(+)(in) = ADP + phosphate + 5 H(+)(out)
Not found in this genome: AtpE (COG0636), AtpI (COG3312), Atp1 (COG5756), AtpR (COG5757)
